# Phosphotransferase system (PTS) - Dyella terrae
KEGG pathway dta02060
Organism: Dyella terrae (Prokaryotes > Bacteria > other Gammaproteobacteria > Dyella)
Genes are placed on KEGG's reference pathway by orthology. The organism may not use every step.
Class: Environmental Information Processing > Membrane transport

[Interactions and regulation (reference wiring, genes placed by orthology)]
DYST_04126 [ptsI] activates DYST_04127 [ptsH] by phosphorylation.
DYST_04127 [ptsH] activates DYST_04128 [manXa] by phosphorylation.
DYST_04128 [manXa] is linked to D-Mannose 6-phosphate (relation type not given).
D-Mannose is linked to DYST_04128 [manXa] (relation type not given).

[Genes]
DYST_04126: phosphoenolpyruvate--protein phosphotransferase [K08483; EC 2.7.3.9]
DYST_04127: HPr family phosphocarrier protein [unclassified Dyella] [K02784]
DYST_04128: PTS fructose IIA subunit family protein [K02793; EC 2.7.1.191]
